MapMan bin: Cell wall organisation > cell wall proteins > hydroxyproline-rich glycoprotein activities > arabinogalactan-protein activities
Species: Olea europaea
Database: MapMan bin assignment (PLAZA 5.0)
Identifier: 21.4.1.1
Parent bin: Cell wall organisation > cell wall proteins > hydroxyproline-rich glycoprotein activities
Child terms with annotated genes: Cell wall organisation > cell wall proteins > hydroxyproline-rich glycoprotein activities > arabinogalactan-protein activities > classical arabinogalactan protein (8); Cell wall organisation > cell wall proteins > hydroxyproline-rich glycoprotein activities > arabinogalactan-protein activities > lysine-rich arabinogalactan protein (3); Cell wall organisation > cell wall proteins > hydroxyproline-rich glycoprotein activities > arabinogalactan-protein activities > Fasciclin-type arabinogalactan protein (FLA) (26); Cell wall organisation > cell wall proteins > hydroxyproline-rich glycoprotein activities > arabinogalactan-protein activities > Xylogen-type arabinogalactan protein (XYP/XYLP) (27); Cell wall organisation > cell wall proteins > hydroxyproline-rich glycoprotein activities > arabinogalactan-protein activities > arabinogalactan protein glycosylation (8)

Cell wall organisation > cell wall proteins > hydroxyproline-rich glycoprotein activities > arabinogalactan-protein activities > classical arabinogalactan protein (8):
Oeu001268.1, Oeu002151.1, Oeu002868.1, Oeu007987.1, Oeu029735.2, Oeu030181.1, Oeu055131.1, Oeu062631.3

Cell wall organisation > cell wall proteins > hydroxyproline-rich glycoprotein activities > arabinogalactan-protein activities > lysine-rich arabinogalactan protein (3):
- Oeu013275.1
- Oeu011608.1
- Oeu025651.1

Cell wall organisation > cell wall proteins > hydroxyproline-rich glycoprotein activities > arabinogalactan-protein activities > Fasciclin-type arabinogalactan protein (FLA) (26):
Oeu044348.1, Oeu058125.1, Oeu040642.1, Oeu025529.1, Oeu059097.1, Oeu016002.1, Oeu059046.1, Oeu014960.1, Oeu035665.1, Oeu014963.1, Oeu014961.1, Oeu029949.1, Oeu001263.1, Oeu020163.1, Oeu037900.1, Oeu063085.1, Oeu064849.1, Oeu019197.1, Oeu059977.1, Oeu014959.1, Oeu009255.1, Oeu014358.1, Oeu014964.1, Oeu054146.1, Oeu033452.3,
Oeu033263.1

Cell wall organisation > cell wall proteins > hydroxyproline-rich glycoprotein activities > arabinogalactan-protein activities > Xylogen-type arabinogalactan protein (XYP/XYLP) (27):
Oeu041510.1 Oeu025743.1 Oeu032071.1 Oeu023613.1 Oeu025744.1 Oeu040303.1 Oeu033931.1 Oeu018252.2 Oeu005858.1 Oeu052359.2 Oeu034270.1 Oeu023614.1 Oeu042806.1 Oeu043024.1 Oeu000237.1 Oeu023615.1 Oeu042807.1 Oeu024554.1 Oeu061476.1 Oeu048803.2 Oeu007949.1 Oeu018975.2 Oeu019211.1 Oeu058968.1 Oeu057391.1
Oeu016519.1 Oeu033930.1

Cell wall organisation > cell wall proteins > hydroxyproline-rich glycoprotein activities > arabinogalactan-protein activities > arabinogalactan protein glycosylation (8):
- Oeu015209.3
- Oeu022187.1
- Oeu005676.1
- Oeu053106.2
- Oeu057167.1
- Oeu050929.2
- Oeu012287.1
- Oeu031319.1
